Pyruvate fermentation to lactate in Spiroplasma litorale

Class: Fermentation. Proteins placed by automatic annotation (unreviewed entries).

Sub-pathway: (S)-lactate from pyruvate
Step 1 of 1: L-lactate dehydrogenase (EC 1.1.1.27). Genes: ldh (SLITO_v1c01330, A0A0K1W0H2)
  (S)-lactate + NAD(+) = pyruvate + NADH + H(+) [RHEA:23444]
